Protoporphyrin-IX biosynthesis in Paracoccus alkanivorans

Class: Porphyrin-containing compound metabolism. Proteins placed by automatic annotation (unreviewed entries).

Sub-pathway: 5-aminolevulinate from glycine
Step 1 of 1: 5-aminolevulinate synthase (EC 2.3.1.37). Genes: hemA (C9E81_07775, A0A3M0MH22)
  succinyl-CoA + glycine + H(+) = 5-aminolevulinate + CO2 + CoA [RHEA:12921]

Sub-pathway: coproporphyrinogen-III from 5-aminolevulinate
Step 1 of 4: porphobilinogen synthase (EC 4.2.1.24). Genes: C9E81_07715 (A0A3M0MHF7)
  2 5-aminolevulinate = porphobilinogen + 2 H2O + H(+) [RHEA:24064]
Step 2 of 4: hydroxymethylbilane synthase (EC 2.5.1.61). Genes: hemC (C9E81_03705, A0A3M0MJA2)
  4 porphobilinogen + H2O = hydroxymethylbilane + 4 NH4(+) [RHEA:13185]
Step 4 of 4: uroporphyrinogen decarboxylase (EC 4.1.1.37). Genes: hemE (C9E81_03710, A0A3M0N296)
  uroporphyrinogen III + 4 H(+) = coproporphyrinogen III + 4 CO2 [RHEA:19865]

Sub-pathway: protoporphyrin-IX from protoporphyrinogen-IX
Step 1 of 1. Genes: C9E81_10005 (A0A3M0MD87)
  protoporphyrinogen IX + 3 A = protoporphyrin IX + 3 AH2 [RHEA:62000]
